1,6-anhydro-N-acetylmuramate degradation in Gemmobacter megaterium

Class: Amino-sugar metabolism. Proteins placed by automatic annotation (unreviewed entries).

Member: anhydro-N-acetylmuramic acid kinase (EC 2.7.1.170). Genes: anmK (SAMN05421774_101282, A0A1N7K910)
  1,6-anhydro-N-acetyl-beta-muramate + ATP + H2O = N-acetyl-D-muramate 6-phosphate + ADP + H(+) [RHEA:24952]
